Organism: Secale cereale
Source: MapMan bin assignment (PLAZA 5.0)

Genes assigned to this bin (5):
GWHGASIY003934, GWHGASIY014385, GWHGASIY014396, GWHGASIY014401, GWHGASIY015398

MapMan bin: Solute transport > primary active transport > V-type ATPase complex > peripheral V1 subcomplex > subunit E
Identifier: 24.1.1.2.5
Parent bin: Solute transport > primary active transport > V-type ATPase complex > peripheral V1 subcomplex
